2-deoxy-D-ribose 1-phosphate degradation in Chitinophaga cymbidii

Class: Carbohydrate degradation. Proteins placed by automatic annotation (unreviewed entries).

Sub-pathway: D-glyceraldehyde 3-phosphate and acetaldehyde from 2-deoxy-alpha-D-ribose 1-phosphate
Step 2 of 2: deoxyribose-phosphate aldolase (EC 4.1.2.4). Genes: deoC (CCY01nite_06850, A0A512RFE3)
  2-deoxy-D-ribose 5-phosphate = D-glyceraldehyde 3-phosphate + acetaldehyde [RHEA:12821]
